A KEGG organism pathway
Organism: Nitrospirillum viridazoti (Prokaryotes > Bacteria > Alphaproteobacteria > Nitrospirillum)
Derived from the reference map by orthology, which does not show that the pathway is active here.

Reactions
  Trinitrotoluene => 4-Hydroxylamino-2,6-dinitrotoluene. Trinitrotoluene + 2 NADPH + 2 H+ <=> 4-Hydroxylamino-2,6-dinitrotoluene + 2 NADP+ + H2O (R08014, EC 1.-.-.-). Catalysed by N-ethylmaleimide reductase: Y958_09850.
  2,4-Diamino-6-nitrotoluene <=> 2,4-Diamino-6-hydroxylaminotoluene (R08034, EC 1.12.99.6). Catalysed by hydrogenase large subunit: Y958_15515; hydrogenase small subunit: Y958_15510; uptake hydrogenase small subunit: Y958_15600; uptake hydrogenase large subunit: Y958_15605.
  Trinitrotoluene => 4-Hydroxylamino-2,6-dinitrotoluene. Trinitrotoluene + 2 NADH + 2 H+ <=> 4-Hydroxylamino-2,6-dinitrotoluene + 2 NAD+ + H2O (R08017, EC 1.-.-.-). Catalysed by N-ethylmaleimide reductase: Y958_09850.
  Trinitrotoluene => 2-Hydroxylamino-4,6-dinitrotoluene. Trinitrotoluene + 2 NADH + 2 H+ <=> 2-Hydroxylamino-4,6-dinitrotoluene + 2 NAD+ + H2O (R08042, EC 1.-.-.-). Catalysed by N-ethylmaleimide reductase: Y958_09850.

The pathway described above: Nitrotoluene degradation - Nitrospirillum viridazoti
KEGG pathway nao00633
Class: Metabolism > Xenobiotics biodegradation and metabolism
